Gluconeogenesis in Bacillus smithii 7_3_47FAA

Class: Carbohydrate biosynthesis. Proteins placed by automatic annotation (unreviewed entries).

Member: glucose-6-phosphate isomerase (EC 5.3.1.9). Genes: pgi (HMPREF1015_01775, G9QKT6), pgi (HMPREF1015_03130, G9QLN7)
  alpha-D-glucose 6-phosphate = beta-D-fructose 6-phosphate [RHEA:11816]
Member: triose-phosphate isomerase (EC 5.3.1.1). Genes: tpiA (HMPREF1015_01926, G9QJP3)
  D-glyceraldehyde 3-phosphate = dihydroxyacetone phosphate [RHEA:18585]
Member: phosphoenolpyruvate carboxykinase (ATP) (EC 4.1.1.49). Genes: pckA (HMPREF1015_03251, G9QKI8)
  oxaloacetate + ATP = phosphoenolpyruvate + ADP + CO2 [RHEA:18617]
